D-Glutamine and D-glutamate metabolism in unclassified Clostridiales 4 (metagenomic species pangenome msp_0699)
Subsystem of Gut microbiome atlas model msp_0699, a genome-scale metabolic model of unclassified Clostridiales 4 (metagenomic species pangenome msp_0699). It holds 3 reactions.
The model file names no subsystems; reactions are grouped by the subsystem or pathway that their identifiers have in BiGG, VMH, KEGG or MetaCyc, so a group may be only a fragment of its pathway.

- L-Glutamate ⇌ D-Glutamate in the cytosol. L-Glutamate racemase (EC 5.1.1.3), no gene assigned.
- ATP + D-Glutamate + UDP-N-acetylmuramoyl-L-alanine → ADP + Phosphate + H+ + UDP-N-acetylmuramoyl-L-alanyl-D-glutamate in the cytosol. UDP-N-acetylmuramoyl-L-alanine:D-glutamate ligase(ADP-forming) (EC 6.3.2.9), no gene assigned.
- ATP + L-Alanine + UDP-MurNAc → ADP + Phosphate + H+ + UDP-N-acetylmuramoyl-L-alanine in the cytosol. UDP-N-acetylmuramate:L-alanine ligase (ADP-forming) (EC 6.3.2.8), no gene assigned.